L-methionine biosynthesis via de novo pathway in Vibrio ziniensis

Class: Amino-acid biosynthesis. Proteins placed by automatic annotation (unreviewed entries).

Sub-pathway: L-homoserine from L-aspartate
Step 1 of 3: aspartate kinase (EC 2.7.2.4). Genes: G5S32_12190 (A0A6G7CKW9), lysC (G5S32_13045, A0A6G7CLB6)
  L-aspartate + ATP = 4-phospho-L-aspartate + ADP [RHEA:23776]
Step 1 of 3: aspartate kinase (EC 2.7.2.4); homoserine dehydrogenase (EC 1.1.1.3). Genes: G5S32_00935 (A0A6G7CEU7), thrA (G5S32_11795, A0A6G7CKQ6)
  L-aspartate + ATP = 4-phospho-L-aspartate + ADP [RHEA:23776]
  L-homoserine + NAD(+) = L-aspartate 4-semialdehyde + NADH + H(+) [RHEA:15757]
  L-homoserine + NADP(+) = L-aspartate 4-semialdehyde + NADPH + H(+) [RHEA:15761]
Step 2 of 3: aspartate-semialdehyde dehydrogenase (EC 1.2.1.11). Genes: asd (G5S32_04375, A0A6G7CGV4), asd (G5S32_10495, A0A6G7CK03)
  L-aspartate 4-semialdehyde + phosphate + NADP(+) = 4-phospho-L-aspartate + NADPH + H(+) [RHEA:24284]

Sub-pathway: L-methionine from L-homocysteine (MetE route)
Step 1 of 1: 5-methyltetrahydropteroyltriglutamate--homocysteine S-methyltransferase (EC 2.1.1.14). Genes: metE (G5S32_05640, A0A6G7CHB0)
  5-methyltetrahydropteroyltri-L-glutamate + L-homocysteine = tetrahydropteroyltri-L-glutamate + L-methionine [RHEA:21196]

Sub-pathway: L-methionine from L-homocysteine (MetH route)
Step 1 of 1: methionine synthase (EC 2.1.1.13). Genes: metH (G5S32_13050, A0A6G7CL44)
  (6S)-5-methyl-5,6,7,8-tetrahydrofolate + L-homocysteine = (6S)-5,6,7,8-tetrahydrofolate + L-methionine [RHEA:11172]

Sub-pathway: O-succinyl-L-homoserine from L-homoserine
Step 1 of 1: homoserine O-succinyltransferase (EC 2.3.1.46). Genes: metA (G5S32_06130, A0A6G7CHS3)
  L-homoserine + succinyl-CoA = O-succinyl-L-homoserine + CoA [RHEA:22008]
